7,8-dihydroneopterin triphosphate biosynthesis in Nocardia transvalensis

Class: Cofactor biosynthesis. Proteins placed by automatic annotation (unreviewed entries).

Sub-pathway: 7,8-dihydroneopterin triphosphate from GTP
Step 1 of 1: GTP cyclohydrolase I (EC 3.5.4.16). Genes: folE (BJY24_002218, A0A7W9UHM3)
  GTP + H2O = 7,8-dihydroneopterin 3'-triphosphate + formate + H(+) [RHEA:17473]
